MapMan bin: Protein biosynthesis > ribosome biogenesis > rRNA biosynthesis > post-transcriptional rRNA modification > pseudouridylation > H/ACA small nucleolar ribonucleoprotein (snoRNP) rRNA pseudouridylation complex > pseudouridine synthase component Nap57/CBF5
Species: Physcomitrium patens
Database: MapMan bin assignment (PLAZA 5.0)
Identifier: 17.1.1.2.2.1.1
Parent bin: Protein biosynthesis > ribosome biogenesis > rRNA biosynthesis > post-transcriptional rRNA modification > pseudouridylation > H/ACA small nucleolar ribonucleoprotein (snoRNP) rRNA pseudouridylation complex

Genes assigned to this bin (2):
- LOC112274944 (H/ACA ribonucleoprotein complex subunit cbf5)
- LOC112275035 (H/ACA ribonucleoprotein complex subunit cbf5)
